Aeromonas_bestiarum_S25_bc25__testmultiplegenomes_RAST_fbamodel_SEED_model (TheMEMOLab/SalmonMicrobialGenomeAtlas_SMGA): Phenylalanine metabolism
Organism: Aeromonas bestiarum
5 reactions and 14 genes.
The model file names no subsystems; reactions are grouped by the subsystem or pathway that their identifiers have in BiGG, VMH, KEGG or MetaCyc, so a group may be only a fragment of its pathway.

1. acetaldehyde:NAD+ oxidoreductase (CoA-acetylating), EC 1.2.1.10
   NAD + CoA + Acetaldehyde <-> NADH + Acetyl-CoA + H+  (cytosol_0)
   Genes: (Aeromonas_bestiarum_S25_bc25__testmultiplegenomes.RAST.CDS.3806 or Aeromonas_bestiarum_S25_bc25__testmultiplegenomes.RAST.CDS.2895 or Aeromonas_bestiarum_S25_bc25__testmultiplegenomes.RAST.CDS.3359) or (Aeromonas_bestiarum_S25_bc25__testmultiplegenomes.RAST.CDS.3512 or Aeromonas_bestiarum_S25_bc25__testmultiplegenomes.RAST.CDS.2895)

2. L Phenylalanine tetrahydrobiopterin oxygen oxidoreductase 4 hydroxylating, EC 1.14.16.1
   O2 + L-Phenylalanine + Tetrahydrobiopterin -> H2O + L-Tyrosine + Dihydrobiopterin  (cytosol_0)
   Genes: Aeromonas_bestiarum_S25_bc25__testmultiplegenomes.RAST.CDS.2282

3. (S)-3-hydroxyacyl-CoA:NAD+ oxidoreductase, EC 1.1.1.157, 1.1.1.35
   NAD + 4 H+ + (3S)-3-Hydroxyadipyl-CoA <-> NADH + 3-Oxoadipyl-CoA  (cytosol_0)
   Genes: Aeromonas_bestiarum_S25_bc25__testmultiplegenomes.RAST.CDS.233 or Aeromonas_bestiarum_S25_bc25__testmultiplegenomes.RAST.CDS.2336

4. L-Phenylalanine:2-oxoglutarate aminotransferase, EC 2.6.1.1, 2.6.1.5, 2.6.1.57
   2-Oxoglutarate + L-Phenylalanine <-> L-Glutamate + Phenylpyruvate  (cytosol_0)
   Genes: (Aeromonas_bestiarum_S25_bc25__testmultiplegenomes.RAST.CDS.766 or Aeromonas_bestiarum_S25_bc25__testmultiplegenomes.RAST.CDS.767) or Aeromonas_bestiarum_S25_bc25__testmultiplegenomes.RAST.CDS.2374 or (Aeromonas_bestiarum_S25_bc25__testmultiplegenomes.RAST.CDS.3147 or Aeromonas_bestiarum_S25_bc25__testmultiplegenomes.RAST.CDS.4125 or Aeromonas_bestiarum_S25_bc25__testmultiplegenomes.RAST.CDS.4306)

5. Phenylpyruvate:oxygen oxidoreductase (hydroxylating,decarboxylating), EC 1.13.11.27
   O2 + Phenylpyruvate -> CO2 + 2-Hydroxyphenylacetate  (cytosol_0)
   Genes: Aeromonas_bestiarum_S25_bc25__testmultiplegenomes.RAST.CDS.2954